Energy Metabolism in Clostridium ultunense DSM 10521
Subsystem of EMBL GEMs Clostridium ultunense DSM 10521, a genome-scale metabolic model of Clostridium ultunense DSM 10521. It holds 7 reactions and 7 genes.
The model file names no subsystems; reactions are grouped by the subsystem or pathway that their identifiers have in BiGG, VMH, KEGG or MetaCyc, so a group may be only a fragment of its pathway.

reaction | equation | compartment | EC | gene rule | PMID
Quinon:iron(III) oxidoreductase | 2 Fe3+ [extracellular space] + Ubiquinol [cytosol] → 2 Fe2+ [extracellular space] + 2 H+ [extracellular space] + Ubiquinone [cytosol] | several | - | - | -
NADH dehydrogenase | 3 H+ [cytosol] + NADH [cytosol] + Ubiquinone [cytosol] → NAD+ [cytosol] + 2 H+ [extracellular space] + Ubiquinol [cytosol] | several | - | CUL_RS0100330 or CUL_RS0113790 or CUL_RS0113795 | -
Ferredoxin NADH linked hydrogenase | 3 H+ + NADH + Ferredoxin (reduced form 4:2) → 2 H2 + NAD+ + Ferredoxin (oxidized form 4:2) | cytosol | - | CUL_RS0100330 and CUL_RS0113790 and CUL_RS0113795 | -
Ferredoxin NADPH linked hydrogenase | 2 H2 + NADP+ + Ferredoxin (oxidized form 4:2) ⇌ 3 H+ + NADPH + Ferredoxin (reduced form 4:2) | cytosol | - | CUL_RS0100330 and CUL_RS0113790 and CUL_RS0113795 | -
NAD:FAD oxidoreductase | FADH2 + 2 NAD+ + Ferredoxin (reduced form 4:2) ⇌ FAD + 2 NADH + Ferredoxin (oxidized form 4:2) | cytosol | - | CUL_RS0106425 and CUL_RS0106415 | -
Rubredoxin oxidoreductase | NADH + 2 Rubredoxin oxidized → H+ + NAD+ + 2 Rubredoxin reduced | cytosol | - | rd and CUL_RS0103105 | -
Rubredoxin oxygen reductase | 4 H+ + O2 + 4 Rubredoxin reduced → 2 H2O + 4 Rubredoxin oxidized | cytosol | - | - | -

Genes: CUL_RS0100330, CUL_RS0113790, CUL_RS0113795, CUL_RS0106425, CUL_RS0106415, rd, CUL_RS0103105